# Predicted complex FAM217B-SNX12-SNX3
Organism: Homo sapiens
Complex Portal accession: CPX-14791

Components:
- SNX3 (Sorting nexin-3, UniProt O60493)
- FAM217B (Protein FAM217B, UniProt Q9NTX9)
- SNX12 (Sorting nexin-12, UniProt Q9UMY4)

hu.MAP: huMAP3_02763.1
Evidence: machine learning method evidence used in automatic assertion (ECO:0008004)